FMN biosynthesis in Suricata suricatta

Class: Cofactor biosynthesis. Proteins placed by automatic annotation (unreviewed entries).

Sub-pathway: FMN from riboflavin (ATP route)
Step 1 of 1: riboflavin kinase (EC 2.7.1.26). Genes: RFK (A0A673V1A1)
  riboflavin + ATP = FMN + ADP + H(+) [RHEA:14357]
